# Steroid degradation - Carboxydothermus hydrogenoformans
KEGG pathway chy00984
Organism: Carboxydothermus hydrogenoformans (Prokaryotes > Bacteria > Clostridia > Carboxydothermus)
The steps and any description are KEGG's general ones. This genome's genes are matched to them by orthology.
Class: Metabolism > Xenobiotics biodegradation and metabolism

## Reactions
* 3-[(3aS,4S,5R,7aS)-5-Hydroxy-7a-methyl-1-oxooctahydro-1H-inden-4-yl]-3-oxopropanoyl-CoA => Acetyl-CoA + (3aS,4S,5R,7aS)-5-Hydroxy-7a-methyl-1-oxooctahydro-1H-indene-4-carboxyl-CoA. 3-[(3aS,4S,5R,7aS)-5-Hydroxy-7a-methyl-1-oxooctahydro-1H-inden-4-yl]-3-oxopropanoyl-CoA + CoA <=> (3aS,4S,5R,7aS)-5-Hydroxy-7a-methyl-1-oxooctahydro-1H-indene-4-carboxyl-CoA + Acetyl-CoA (R13479, EC 2.3.1.16). Catalysed by acetyl-CoA acyltransferase: CHY_1608.
* 9-Carboxy-6-methyl-3,7-dioxononanoyl-CoA => Acetyl-CoA + 7-Carboxy-4-methyl-5-oxoheptanoyl-CoA. 9-Carboxy-6-methyl-3,7-dioxononanoyl-CoA + CoA <=> 7-Carboxy-4-methyl-5-oxoheptanoyl-CoA + Acetyl-CoA (R13483, EC 2.3.1.16). Catalysed by acetyl-CoA acyltransferase: CHY_1608.
* 3,24-Dioxocholest-4-en-26-oyl-CoA => Propanoyl-CoA + 3-Oxochol-4-en-24-oyl-CoA. 3,24-Dioxocholest-4-en-26-oyl-CoA + CoA <=> 3-Oxochol-4-en-24-oyl-CoA + Propanoyl-CoA (R13467, EC 2.3.1.16). Catalysed by acetyl-CoA acyltransferase: CHY_1608.
* 3,22-Dioxochol-4-en-24-oyl-CoA => Acetyl-CoA + 3-Oxopregnene-20-carboxyl-CoA. 3,22-Dioxochol-4-en-24-oyl-CoA + CoA <=> 3-Oxopregnene-20-carboxyl-CoA + Acetyl-CoA (R13471, EC 2.3.1.16). Catalysed by acetyl-CoA acyltransferase: CHY_1608.
